Taurine and hypotaurine metabolism - Georgenia wutianyii
KEGG pathway gez00430
Organism: Georgenia wutianyii (Prokaryotes > Bacteria > Actinomycetota > Georgenia)
Derived from the reference map by orthology, which does not show that the pathway is active here.
Only part of this genome's gene assignments is listed here.
Class: Metabolism > Metabolism of other amino acids

[Phosphate acetyltransferase-acetate kinase pathway, acetyl-CoA => acetate (module M00579, complete in this genome)]
1) Acetyl-CoA <=> Acetyl phosphate. Acetyl-CoA + Orthophosphate <=> CoA + Acetyl phosphate (R00230, EC 2.3.1.8). Catalysed by phosphate acetyltransferase: FE251_12815.
2) Acetyl phosphate <=> Acetate. ATP + Acetate <=> ADP + Acetyl phosphate (R00315, EC 2.7.2.1). Catalysed by acetate kinase: FE251_12820.

[Further reactions]
- L-Cysteate => Taurine. L-Cysteate <=> Taurine + CO2 (R01682, EC 4.1.1.15). Catalysed by glutamate decarboxylase: FE251_07075.
- Taurine => 5-L-Glutamyl-taurine. (5-L-Glutamyl)-peptide + Taurine <=> Peptide + 5-L-Glutamyl-taurine (R01687, EC 2.3.2.2). Catalysed by gamma-glutamyltranspeptidase / glutathione hydrolase: FE251_11605.
- L-Alanine <=> Pyruvate. L-Alanine + NAD+ + H2O <=> Pyruvate + Ammonia + NADH + H+ (R00396, EC 1.4.1.1). Catalysed by alanine dehydrogenase: ald (FE251_14345).
- 3-Sulfino-L-alanine => Hypotaurine. 3-Sulfino-L-alanine <=> Hypotaurine + CO2 (R02466, EC 4.1.1.15). Catalysed by glutamate decarboxylase: FE251_07075.

[Modules complete in this genome]
- Phosphate acetyltransferase-acetate kinase pathway, acetyl-CoA => acetate (M00579)
